# Nitrogen metabolism - Gluconobacter sphaericus
KEGG pathway gsp00910
Organism: Gluconobacter sphaericus (Prokaryotes > Bacteria > Alphaproteobacteria > Gluconobacter)
Genes are placed on KEGG's reference pathway by orthology. The organism may not use every step.
Class: Metabolism > Energy metabolism

[Reactions]
Ammonia => L-Glutamine. ATP + L-Glutamate + Ammonia <=> ADP + Orthophosphate + L-Glutamine (R00253, EC 6.3.1.2). Catalysed by glutamine synthetase: glnA (IGS75_06170).
L-Glutamate <=> Ammonia. L-Glutamate + NADP+ + H2O <=> 2-Oxoglutarate + Ammonia + NADPH + H+ (R00248, EC 1.4.1.13). Catalysed by glutamate synthase (NADPH) large chain: gltB (IGS75_10655); glutamate synthase (NADPH) small chain: IGS75_10650.
L-Glutamine => L-Glutamate. 2 L-Glutamate + NADP+ <=> L-Glutamine + 2-Oxoglutarate + NADPH + H+ (R00114, EC 1.4.1.13). Catalysed by glutamate synthase (NADPH) large chain: gltB; glutamate synthase (NADPH) small chain: IGS75_10650.
CO2 => HCO3-. HCO3- + H+ <=> CO2 + H2O (R10092, EC 4.2.1.1). Catalysed by carbonic anhydrase: IGS75_10310.
HCO3- + Cyanate => Carbamate. Cyanate + H+ + HCO3- <=> CO2 + Carbamate (R03546, EC 4.2.1.104). Catalysed by cyanate lyase: cynS (IGS75_14750).
Nitrile => Ammonia. Nitrile + 2 H2O <=> Carboxylate + Ammonia (R00540, EC 3.5.5.1). Catalysed by nitrilase: IGS75_03015.
